A KEGG organism pathway
Organism: Jeongeupia sp. HS-3 (Prokaryotes > Bacteria > Betaproteobacteria > Jeongeupia)
The steps and any description are KEGG's general ones. This genome's genes are matched to them by orthology.

[Reaction sequence 1 (genes listed for only part of it)]
1) L-Glutamate => 4-Aminobutanoate. Reaction R00261. No gene is listed for this step.
2) 4-Aminobutanoate <=> Succinate semialdehyde. 4-Aminobutanoate + 2-Oxoglutarate <=> Succinate semialdehyde + L-Glutamate (R01648, EC 2.6.1.19). Catalysed by 4-aminobutyrate aminotransferase: gabT (JHS3_24170).
3) Succinate semialdehyde => Succinate. Succinate semialdehyde + NAD+ + H2O <=> Succinate + NADH + H+ (R00713, EC 1.2.1.16). Catalysed by succinate-semialdehyde dehydrogenase / glutarate-semialdehyde dehydrogenase: davD (JHS3_24180). Alternatively: Succinate semialdehyde + NADP+ + H2O <=> Succinate + NADPH + H+ (R00714, EC 1.2.1.16, 1.2.1.79). Catalysed by succinate-semialdehyde dehydrogenase / glutarate-semialdehyde dehydrogenase: davD.

[Further reactions]
Acetyl-CoA <=> Acetoacetyl-CoA. 2 Acetyl-CoA <=> CoA + Acetoacetyl-CoA (R00238, EC 2.3.1.9). Catalysed by acetyl-CoA C-acetyltransferase: phbA (JHS3_12200).
Acetoacetate <=> (R)-3-Hydroxybutanoate. (R)-3-Hydroxybutanoate + NAD+ <=> Acetoacetate + NADH + H+ (R01361, EC 1.1.1.30). Catalysed by 3-hydroxybutyrate dehydrogenase: bdhA (JHS3_00730), bdhA1 (JHS3_03680).
Acetoacetate <=> Acetoacetyl-CoA. Succinyl-CoA + Acetoacetate <=> Succinate + Acetoacetyl-CoA (R00410, EC 2.8.3.5). Catalysed by 3-oxoacid CoA-transferase subunit A: JHS3_00720; 3-oxoacid CoA-transferase subunit B: JHS3_00710.
Succinate <=> Fumarate. Quinone + Succinate <=> Hydroquinone + Fumarate (R02164, EC 1.3.5.1). Catalysed by succinate dehydrogenase flavoprotein subunit: JHS3_07950; succinate dehydrogenase iron-sulfur subunit: sdhB (JHS3_07960); succinate dehydrogenase cytochrome b subunit: sdhC (JHS3_07930); succinate dehydrogenase membrane anchor subunit: sdhD (JHS3_07940).
Pyruvate => Acetyl-CoA. Acetyl-CoA + Formate <=> CoA + Pyruvate (R00212, EC 2.3.1.54). Catalysed by formate C-acetyltransferase: JHS3_11470.
Pyruvate => (S)-2-Acetolactate. (S)-2-Acetolactate + CO2 <=> 2 Pyruvate (R00226, EC 2.2.1.6). Catalysed by acetolactate synthase I/II/III large subunit: ilvI (JHS3_22080); acetolactate synthase I/III small subunit: ilvH (JHS3_22090).
Butanal => Butanoyl-CoA. Butanal + CoA + NAD+ <=> Butanoyl-CoA + NADH + H+ (R01172, EC 1.2.1.10). Catalysed by acetaldehyde dehydrogenase / alcohol dehydrogenase: adhE (JHS3_10400).
(S)-3-Hydroxybutanoyl-CoA <=> Acetoacetyl-CoA. (S)-3-Hydroxybutanoyl-CoA + NAD+ <=> Acetoacetyl-CoA + NADH + H+ (R01975, EC 1.1.1.35). Catalysed by 3-hydroxyacyl-CoA dehydrogenase: fadB (JHS3_12360).
(R)-3-Hydroxybutanoyl-CoA <=> Acetoacetyl-CoA. (R)-3-Hydroxybutanoyl-CoA + NADP+ <=> Acetoacetyl-CoA + NADPH + H+ (R01977, EC 1.1.1.36). Catalysed by acetoacetyl-CoA reductase: phbB (JHS3_09620).
(R)-3-Hydroxybutanoyl-CoA <=> Crotonoyl-CoA. (R)-3-Hydroxybutanoyl-CoA <=> Crotonoyl-CoA + H2O (R03027, EC 4.2.1.55). Catalysed by 3-hydroxybutyryl-CoA dehydratase: JHS3_14430.
(R)-3-Hydroxybutanoyl-CoA <=> Poly-beta-hydroxybutyrate. n (R)-3-Hydroxybutanoyl-CoA <=> Poly-beta-hydroxybutyrate + n CoA (R04254, EC 2.3.1.304). Catalysed by poly[(R)-3-hydroxyalkanoate] polymerase subunit PhaC: phbC (JHS3_12210), JHS3_21280.

The pathway described above: Butanoate metabolism - Jeongeupia sp. HS-3
KEGG pathway jes00650
Class: Metabolism > Carbohydrate metabolism
